Protein homeostasis > ubiquitin-proteasome system > ubiquitin-fold protein conjugation > Cullin-based ubiquitylation complexes > SKP1-CUL1-FBX (SCF) E3 ubiquitin ligase complexes > F-BOX substrate adaptor activities > substrate adaptor (FBX)
Prasinoderma coloniale, MapMan bin assignment (PLAZA 5.0)

Identifier: 19.2.2.8.1.4.3
Parent bin: Protein homeostasis > ubiquitin-proteasome system > ubiquitin-fold protein conjugation > Cullin-based ubiquitylation complexes > SKP1-CUL1-FBX (SCF) E3 ubiquitin ligase complexes > F-BOX substrate adaptor activities

Genes assigned to this bin (4):
PRCOL_00001745, PRCOL_00001919, PRCOL_00003688, PRCOL_00004228
